L-tryptophan biosynthesis in Dissulfurispira thermophila

Class: Amino-acid biosynthesis. Proteins placed by automatic annotation (unreviewed entries).

Sub-pathway: L-tryptophan from chorismate
Step 1 of 5: anthranilate synthase (EC 4.1.3.27). Genes: trpE (JZK55_01970, A0A7G1GY03)
  chorismate + L-glutamine = anthranilate + pyruvate + L-glutamate + H(+) [RHEA:21732]
Step 2 of 5: anthranilate phosphoribosyltransferase (EC 2.4.2.18). Genes: trpD (JZK55_01950, A0A7G1GZC1)
  N-(5-phospho-beta-D-ribosyl)anthranilate + diphosphate = 5-phospho-alpha-D-ribose 1-diphosphate + anthranilate [RHEA:11768]
Step 3 of 5: phosphoribosylanthranilate isomerase (EC 5.3.1.24). Genes: trpF (JZK55_22290, A0A7G1H6D2)
  N-(5-phospho-beta-D-ribosyl)anthranilate = 1-(2-carboxyphenylamino)-1-deoxy-D-ribulose 5-phosphate [RHEA:21540]
Step 4 of 5: indole-3-glycerol-phosphate synthase (EC 4.1.1.48). Genes: trpC (JZK55_19540, A0A7G1H4F7)
  1-(2-carboxyphenylamino)-1-deoxy-D-ribulose 5-phosphate + H(+) = (1S,2R)-1-C-(indol-3-yl)glycerol 3-phosphate + CO2 + H2O [RHEA:23476]
Step 5 of 5: tryptophan synthase (EC 4.2.1.20). Genes: trpA (JZK55_22320, A0A7G1H3C3), trpB_1 (JZK55_22300, A0A7G1H3K5), trpB_2 (JZK55_22310, A0A7G1H4Z4)
  (1S,2R)-1-C-(indol-3-yl)glycerol 3-phosphate + L-serine = D-glyceraldehyde 3-phosphate + L-tryptophan + H2O [RHEA:10532]
